One subsystem of AGORA2 Mycobacterium tuberculosis variant pinnipedii MP2, a genome-scale metabolic model of Mycobacterium tuberculosis variant pinnipedii MP2, version 2.01: 28 reactions and 36 genes.
Reactions are grouped by the subsystem they have in other AGORA2 strains.

1. alcohol dehydrogenase (ethanol), EC 1.1.1.1, 1.1.1.71
   Ethanol + NAD+ ⇌ Acetaldehyde + H+ + NADH  (cytoplasm)
   Genes: Mycobacterium_tuberculosis_variant_pinnipedii_MP2__.RAST.CDS.434 or Mycobacterium_tuberculosis_variant_pinnipedii_MP2__.RAST.CDS.556 or Mycobacterium_tuberculosis_variant_pinnipedii_MP2__.RAST.CDS.1180 or Mycobacterium_tuberculosis_variant_pinnipedii_MP2__.RAST.CDS.512 or Mycobacterium_tuberculosis_variant_pinnipedii_MP2__.RAST.CDS.2889 or Mycobacterium_tuberculosis_variant_pinnipedii_MP2__.RAST.CDS.1921

2. Aldehyde Dehydrogenase (Acetaldehyde, NAD), EC 1.2.1.3, 1.2.1.5
   Acetaldehyde + H2O + NAD+ → Acetate + 2 H+ + NADH  (cytoplasm)
   Genes: Mycobacterium_tuberculosis_variant_pinnipedii_MP2__.RAST.CDS.89 or Mycobacterium_tuberculosis_variant_pinnipedii_MP2__.RAST.CDS.2952 or Mycobacterium_tuberculosis_variant_pinnipedii_MP2__.RAST.CDS.2870 or Mycobacterium_tuberculosis_variant_pinnipedii_MP2__.RAST.CDS.1929 or Mycobacterium_tuberculosis_variant_pinnipedii_MP2__.RAST.CDS.1867

3. Acetyl Coenzyme A Synthetase, EC 6.2.1.1
   Acetate + ATP + CoA → Acetyl-CoA + AMP + Diphosphate  (cytoplasm)
   Genes: Mycobacterium_tuberculosis_variant_pinnipedii_MP2__.RAST.CDS.3600

4. Thiamin diphosphate carboxylase
   Acetaldehyde + Thiamine diphosphate ⇌ Hydroxy ethyl Thiamin diphosphate  (cytoplasm)
   Genes: Mycobacterium_tuberculosis_variant_pinnipedii_MP2__.RAST.CDS.2556

5. Enolase, EC 4.2.1.11
   D-Glycerate 2-phosphate ⇌ H2O + Phosphoenolpyruvate  (cytoplasm)
   Genes: Mycobacterium_tuberculosis_variant_pinnipedii_MP2__.RAST.CDS.851

6. Pyruvate Kinase, EC 2.7.1.40
   ADP + H+ + Phosphoenolpyruvate → ATP + Pyruvate  (cytoplasm)
   Genes: Mycobacterium_tuberculosis_variant_pinnipedii_MP2__.RAST.CDS.1737

7. L-Lactate Dehydrogenase, EC 1.1.1.27
   L-lactate + NAD+ ⇌ H+ + NADH + Pyruvate  (cytoplasm)
   Genes: Mycobacterium_tuberculosis_variant_pinnipedii_MP2__.RAST.CDS.445

8. Pyruvate,phosphate dikinase., EC 2.7.9.1
   ATP + phosphate + Pyruvate → AMP + H+ + Phosphoenolpyruvate + Diphosphate  (cytoplasm)
   Genes: Mycobacterium_tuberculosis_variant_pinnipedii_MP2__.RAST.CDS.1396

9. phosphoenolpyruvate synthase, EC 2.7.9.2
   ATP + H2O + Pyruvate → AMP + 2 H+ + Phosphoenolpyruvate + phosphate  (cytoplasm)
   Genes: Mycobacterium_tuberculosis_variant_pinnipedii_MP2__.RAST.CDS.441 or Mycobacterium_tuberculosis_variant_pinnipedii_MP2__.RAST.CDS.2302 or Mycobacterium_tuberculosis_variant_pinnipedii_MP2__.RAST.CDS.1635

10. fructose-1-phosphate kinase, EC 2.7.1.56
   ATP + D-Fructose 1-phosphate → ADP + D-Fructose 1,6-bisphosphate + H+  (cytoplasm)
   Genes: unknown gene and (Mycobacterium_tuberculosis_variant_pinnipedii_MP2__.RAST.CDS.2283 or Mycobacterium_tuberculosis_variant_pinnipedii_MP2__.RAST.CDS.2284)

11. Fructose-Bisphosphate Aldolase, EC 4.1.2.13
   D-Fructose 1,6-bisphosphate ⇌ Dihydroxyacetone phosphate + Glyceraldehyde 3-phosphate  (cytoplasm)
   Genes: Mycobacterium_tuberculosis_variant_pinnipedii_MP2__.RAST.CDS.1146

12. Triose-Phosphate Isomerase, EC 5.3.1.1
   Dihydroxyacetone phosphate ⇌ Glyceraldehyde 3-phosphate  (cytoplasm)
   Genes: Mycobacterium_tuberculosis_variant_pinnipedii_MP2__.RAST.CDS.2053

13. Glyceraldehyde-3-Phosphate Dehydrogenase, EC 1.2.1.12, 1.2.1.59
   Glyceraldehyde 3-phosphate + NAD+ + phosphate ⇌ 3-Phospho-D-glyceroyl phosphate + H+ + NADH  (cytoplasm)
   Genes: Mycobacterium_tuberculosis_variant_pinnipedii_MP2__.RAST.CDS.2051

14. Acylphosphatase, EC 3.6.1.7
   3-Phospho-D-glyceroyl phosphate + H2O → 3-Phospho-D-glycerate + H+ + phosphate  (cytoplasm)
   Genes: Mycobacterium_tuberculosis_variant_pinnipedii_MP2__.RAST.CDS.1039

15. Phosphoglycerate Kinase, EC 2.7.2.3
   3-Phospho-D-glycerate + ATP ⇌ 3-Phospho-D-glyceroyl phosphate + ADP  (cytoplasm)
   Genes: Mycobacterium_tuberculosis_variant_pinnipedii_MP2__.RAST.CDS.2052

16. Phosphoglycerate Mutase, EC 5.4.2.1, 5.4.2.11, 5.4.2.12
   D-Glycerate 2-phosphate ⇌ 3-Phospho-D-glycerate  (cytoplasm)
   Genes: Mycobacterium_tuberculosis_variant_pinnipedii_MP2__.RAST.CDS.123

17. Fructose-Bisphosphatase, EC 3.1.3.11
   D-Fructose 1,6-bisphosphate + H2O → D-Fructose 6-phosphate + phosphate  (cytoplasm)
   Genes: Mycobacterium_tuberculosis_variant_pinnipedii_MP2__.RAST.CDS.1366

18. beta-D-Glucose 6-phosphate ketol-isomerase, EC 5.3.1.9
   beta-D-glucose 6-phosphate ⇌ D-Fructose 6-phosphate  (cytoplasm)
   Genes: Mycobacterium_tuberculosis_variant_pinnipedii_MP2__.RAST.CDS.241

19. Phosphofructokinase, EC 2.7.1.11
   ATP + D-Fructose 6-phosphate → ADP + D-Fructose 1,6-bisphosphate + H+  (cytoplasm)
   Genes: Mycobacterium_tuberculosis_variant_pinnipedii_MP2__.RAST.CDS.941

20. Glucose-6-Phosphate Isomerase, EC 5.3.1.9
   D-Glucose 6-phosphate ⇌ D-Fructose 6-phosphate  (cytoplasm)
   Genes: Mycobacterium_tuberculosis_variant_pinnipedii_MP2__.RAST.CDS.241

21. glucose-1-phosphate adenylyltransferase, EC 2.7.7.27
   ATP + D-Glucose 1-phosphate + H+ → ADP alpha-D-glucoside(2-) + Diphosphate  (cytoplasm)
   Genes: unknown gene and Mycobacterium_tuberculosis_variant_pinnipedii_MP2__.RAST.CDS.3583

22. Hexokinase (D-Glucose:ATP), EC 2.7.1.1, 2.7.1.2
   ATP + D-glucose → ADP + D-Glucose 6-phosphate + H+  (cytoplasm)

23. alpha-D-Glucose 6-phosphate ketol-isomerase, EC 5.3.1.9
   D-Glucose 6-phosphate ⇌ beta-D-glucose 6-phosphate  (cytoplasm)
   Genes: Mycobacterium_tuberculosis_variant_pinnipedii_MP2__.RAST.CDS.241

24. Phosphoglucomutase, EC 5.4.2.2, 5.4.2.5, 5.4.2.8
   D-Glucose 1-phosphate ⇌ D-Glucose 6-phosphate  (cytoplasm)
   Genes: Mycobacterium_tuberculosis_variant_pinnipedii_MP2__.RAST.CDS.530

25. pyruvate dehydrogenase (dihydrolipoamide dehydrogenase), EC 1.8.1.4
   dihydrolipoamide + NAD+ → H+ + lipoamide + NADH  (cytoplasm)
   Genes: Mycobacterium_tuberculosis_variant_pinnipedii_MP2__.RAST.CDS.93 or Mycobacterium_tuberculosis_variant_pinnipedii_MP2__.RAST.CDS.3264

26. Phosphoenolpyruvate Carboxykinase (GTP), EC 4.1.1.32
   GTP + Oxaloacetate → CO2 + GDP + Phosphoenolpyruvate  (cytoplasm)
   Genes: Mycobacterium_tuberculosis_variant_pinnipedii_MP2__.RAST.CDS.2941

27. Phosphofructokinase, EC 2.7.1.11
   ATP + D-Tagatose 6-phosphate → ADP + H+ + D-Tagatose 1,6-biphosphate  (cytoplasm)
   Genes: (unknown gene and (Mycobacterium_tuberculosis_variant_pinnipedii_MP2__.RAST.CDS.2283 or Mycobacterium_tuberculosis_variant_pinnipedii_MP2__.RAST.CDS.2284)) or Mycobacterium_tuberculosis_variant_pinnipedii_MP2__.RAST.CDS.941

28. D-Glyceraldehyde:NAD+ Oxidoreductase Ec:1.2.1.3
   D-Glyceraldehyde + H2O + NAD+ ⇌ D-glycerate + 2 H+ + NADH  (cytoplasm)
   Genes: Mycobacterium_tuberculosis_variant_pinnipedii_MP2__.RAST.CDS.2952 or Mycobacterium_tuberculosis_variant_pinnipedii_MP2__.RAST.CDS.2870 or Mycobacterium_tuberculosis_variant_pinnipedii_MP2__.RAST.CDS.1867 or Mycobacterium_tuberculosis_variant_pinnipedii_MP2__.RAST.CDS.1929 or Mycobacterium_tuberculosis_variant_pinnipedii_MP2__.RAST.CDS.89

Genes: Mycobacterium_tuberculosis_variant_pinnipedii_MP2__.RAST.CDS.3600, Mycobacterium_tuberculosis_variant_pinnipedii_MP2__.RAST.CDS.1039, Mycobacterium_tuberculosis_variant_pinnipedii_MP2__.RAST.CDS.434, Mycobacterium_tuberculosis_variant_pinnipedii_MP2__.RAST.CDS.556, Mycobacterium_tuberculosis_variant_pinnipedii_MP2__.RAST.CDS.1180, Mycobacterium_tuberculosis_variant_pinnipedii_MP2__.RAST.CDS.512, Mycobacterium_tuberculosis_variant_pinnipedii_MP2__.RAST.CDS.2889, Mycobacterium_tuberculosis_variant_pinnipedii_MP2__.RAST.CDS.1921, Mycobacterium_tuberculosis_variant_pinnipedii_MP2__.RAST.CDS.89, Mycobacterium_tuberculosis_variant_pinnipedii_MP2__.RAST.CDS.2952, Mycobacterium_tuberculosis_variant_pinnipedii_MP2__.RAST.CDS.2870, Mycobacterium_tuberculosis_variant_pinnipedii_MP2__.RAST.CDS.1929, Mycobacterium_tuberculosis_variant_pinnipedii_MP2__.RAST.CDS.1867, Mycobacterium_tuberculosis_variant_pinnipedii_MP2__.RAST.CDS.851, Mycobacterium_tuberculosis_variant_pinnipedii_MP2__.RAST.CDS.1146, Mycobacterium_tuberculosis_variant_pinnipedii_MP2__.RAST.CDS.1366, Mycobacterium_tuberculosis_variant_pinnipedii_MP2__.RAST.CDS.2283, Mycobacterium_tuberculosis_variant_pinnipedii_MP2__.RAST.CDS.2284, Mycobacterium_tuberculosis_variant_pinnipedii_MP2__.RAST.CDS.241, Mycobacterium_tuberculosis_variant_pinnipedii_MP2__.RAST.CDS.2051, Mycobacterium_tuberculosis_variant_pinnipedii_MP2__.RAST.CDS.3583, Mycobacterium_tuberculosis_variant_pinnipedii_MP2__.RAST.CDS.445, Mycobacterium_tuberculosis_variant_pinnipedii_MP2__.RAST.CDS.93, Mycobacterium_tuberculosis_variant_pinnipedii_MP2__.RAST.CDS.3264, Mycobacterium_tuberculosis_variant_pinnipedii_MP2__.RAST.CDS.2941, Mycobacterium_tuberculosis_variant_pinnipedii_MP2__.RAST.CDS.941, Mycobacterium_tuberculosis_variant_pinnipedii_MP2__.RAST.CDS.2052, Mycobacterium_tuberculosis_variant_pinnipedii_MP2__.RAST.CDS.123, Mycobacterium_tuberculosis_variant_pinnipedii_MP2__.RAST.CDS.530, Mycobacterium_tuberculosis_variant_pinnipedii_MP2__.RAST.CDS.1396, Mycobacterium_tuberculosis_variant_pinnipedii_MP2__.RAST.CDS.441, Mycobacterium_tuberculosis_variant_pinnipedii_MP2__.RAST.CDS.2302, Mycobacterium_tuberculosis_variant_pinnipedii_MP2__.RAST.CDS.1635, Mycobacterium_tuberculosis_variant_pinnipedii_MP2__.RAST.CDS.1737, Mycobacterium_tuberculosis_variant_pinnipedii_MP2__.RAST.CDS.2556, Mycobacterium_tuberculosis_variant_pinnipedii_MP2__.RAST.CDS.2053

Subsystem: Glycolysis/gluconeogenesis